Organism: Brassica napus
Source: MapMan bin assignment (PLAZA 5.0)

Genes assigned to this bin (2):
- A06p05140
- C05p06110

MapMan bin: RNA processing > organelle machinery > RNA modification > C-to-U RNA editing > PPR-type RNA editing factor activities > RNA editing factor (OTP82)
Identifier: 16.11.3.3.4.52
Parent bin: RNA processing > organelle machinery > RNA modification > C-to-U RNA editing > PPR-type RNA editing factor activities
